Protein homeostasis > proteolysis > metallopeptidase activities > M8-class metalloprotease (Leishmanolysin)
Chenopodium quinoa, MapMan bin assignment (PLAZA 5.0)

Identifier: 19.4.5.2
Parent bin: Protein homeostasis > proteolysis > metallopeptidase activities

Genes assigned to this bin (2):
- LOC110686392 (uncharacterized LOC110686392)
- LOC110711242 (uncharacterized LOC110711242)
